Glutamate biosynthesis V

Organism: Triticum turgidum
Source: Plant Reactome R-TTU-1119420; GO: L-glutamate biosynthetic process (GO:0097054)

Inferred computationally, by protein orthology, from the curated rice pathway; names of forms and residue numbers follow that pathway's proteins.

Part of: Amino acid biosynthesis

Steps:

Step 1. L-glutamine+2-oxaloglutarate+ 2 reduced ferredoxins->2 L-glutamate+2 oxidized ferredoxins
Reaction: 2 a reduced ferredoxin + L-Gln + 2OG → 2 L-Glu + 2 an oxidized ferredoxin
Compartment: plastid stroma
Catalyst: Homologues of glutamate synthase (ferredoxin) (LOC_OS07G46460.1), glutamate synthase (ferredoxin) activity (EC 1.4.7.1)
Where:
  L-Gln = L-glutamine zwitterion
  2OG = 2-oxoglutarate(2-)
  L-Glu = L-glutamate(1-)
  Homologues of glutamate synthase (ferredoxin) (LOC_OS07G46460.1) = any of TRITD2Bv1G047890, TRITD2Av1G036960
Follows, from another pathway: Formation of L-Gln from L-Glu in cytosol (in Glutamine biosynthesis I)

Participating genes (2): TRITD2Av1G036960, TRITD2Bv1G047890